Carbapenem biosynthesis - Mycolicibacillus koreensis
KEGG pathway mkr00332
Organism: Mycolicibacillus koreensis (Prokaryotes > Bacteria > Actinomycetota > Mycolicibacillus)
The steps and any description are KEGG's general ones. This genome's genes are matched to them by orthology.
Class: Metabolism > Biosynthesis of other secondary metabolites

Reactions:
* L-Glutamate => L-Glutamyl 5-phosphate. ATP + L-Glutamate <=> ADP + L-Glutamyl 5-phosphate (R00239, EC 2.7.2.11). Catalysed by glutamate 5-kinase: proB (MKOR_03280).
* L-Glutamyl 5-phosphate => L-Glutamate 5-semialdehyde. L-Glutamate 5-semialdehyde + Orthophosphate + NADP+ <=> L-Glutamyl 5-phosphate + NADPH + H+ (R03313, EC 1.2.1.41). Catalysed by glutamate-5-semialdehyde dehydrogenase: proA (MKOR_03380).
